Gut microbiome atlas model msp_0413: Lipopolysaccharide biosynthesis
Organism: unclassified Phascolarctobacterium (metagenomic species pangenome msp_0413)
16 reactions.
The model file names no subsystems; reactions are grouped by the subsystem or pathway that their identifiers have in BiGG, VMH, KEGG or MetaCyc, so a group may be only a fragment of its pathway.

1. 2-Dehydro-3-deoxy-D-octonate-8-phosphate (rxn02331), EC 2.5.1.55, 4.1.2.16
   H2O + Phosphoenolpyruvate + D-Arabinose5-phosphate -> Phosphate + H+ + 3-Deoxy-D-manno-octulosonate8-phosphate  (cytosol)

2. 3-Deoxy-D-manno-octulosonate-8-phosphate 8-phosphohydrolase (rxn02404), EC 3.1.3.45
   H2O + 3-Deoxy-D-manno-octulosonate8-phosphate -> Phosphate + H+ + KDO  (cytosol)

3. CTP:3-deoxy-D-manno-octulosonate cytidylyltransferase (rxn02405), EC 2.7.7.38
   CTP + KDO -> PPi + CMP-KDO  (cytosol)

4. 3-deoxy-D-manno-octulosonic acid transferase (rxn03182), EC 2.-.-.-
   CMP-KDO + Lipid IV(A) <-> CMP + KDO-lipid IV(A)  (cytosol)

5. 3-deoxy-D-manno-octulosonic acid transferase (rxn03439), EC 2.-.-.-
   CMP-KDO + KDO-lipid IV(A) <-> CMP + kdo2-lipid iva  (cytosol)

6. Endotoxin Synthesis (lauroyl transferase) (rxn06865), EC 2.3.1.-
   kdo2-lipid iva + Dodecanoyl-ACP -> Lauroyl-KDO2-lipid IV(A) + ACP  (cytosol)

7. sedoheptulose 7-phosphate isomerase (rxn03917), EC 5.-.-.-
   Sedoheptulose7-phosphate <-> D-Glycero-D-manno-heptose7-phosphate  (cytosol)

8. D-glycero-D-manno-heptose 7-phosphate kinase (rxn03918), EC 2.7.-.-, 2.7.1.-
   ATP + D-Glycero-D-manno-heptose7-phosphate -> ADP + D-Glycero-D-manno-heptose1-7-bisphosphate  (cytosol)

9. D-glycero-D-manno-heptose 1,7-bisphosphate phosphatase (rxn03919), EC 3.1.-.-
   H2O + D-Glycero-D-manno-heptose1-7-bisphosphate -> Phosphate + H+ + D-Glycero-D-manno-heptose1-phosphate  (cytosol)

10. D-glycero-D-manno-hepose 1-phosphate adenyltransferase (rxn03916), EC 2.7.-.-, 2.7.7.-
   ATP + D-Glycero-D-manno-heptose1-phosphate <-> PPi + ADP-D-glycero-D-manno-heptose  (cytosol)

11. ADP-D-glycero-D-manno-heptose 6-epimerase (rxn03511), EC 5.1.3.20
   ADP-D-glycero-D-manno-heptose <-> ADP-L-glycero-D-manno-heptose  (cytosol)

12. (R)-3-Hydroxytetradecanoly-[acyl-carrier-protein]:UDP-N-acetyl- (rxn06729), EC 2.3.1.129
   UDP-N-acetylglucosamine + HMA -> UDP-3-O-(beta-hydroxymyristoyl)-N-acetylglucosamine + ACP  (cytosol)

13. UDP-3-O-acetylglucosamine deacetylase (rxn03146), EC 3.5.1.-
   H2O + UDP-3-O-(beta-hydroxymyristoyl)-N-acetylglucosamine -> Acetate + UDP-3-O-(beta-hydroxymyristoyl)-D-glucosamine  (cytosol)

14. UDP-3-O-(3-hydroxymyristoyl)glucosamine acyltransferase (rxn06723), EC 2.3.1.-
   UDP-3-O-(beta-hydroxymyristoyl)-D-glucosamine + HMA -> H+ + UDP-2,3-bis(3-hydroxytetradecanoyl)glucosamine + ACP  (cytosol)

15. UDP-2,3-bis(3-hydroxytetradecanoyl)-beta-D-glucosamine:2,3-bis-(3- (rxn03159), EC 2.4.1.182
   UDP-2,3-bis(3-hydroxytetradecanoyl)glucosamine + Lipid X <-> UDP + Lipid A disaccharide  (cytosol)

16. ATP:2,3,2',3'-tetrakis(3-hydroxytetradecanoyl)-D-glucosaminyl-beta- (rxn03181), EC 2.7.1.130
   ATP + Lipid A disaccharide -> ADP + Lipid IV(A)  (cytosol)